# Long-term potentiation - Colobus angolensis palliatus (Angola colobus)
KEGG pathway cang04720
Organism: Colobus angolensis palliatus (Angola colobus) (Eukaryotes > Animals > Mammals > Primates)
Projected from a reference pathway through KEGG orthologs, so not all of it need apply to this organism.
Class: Organismal Systems > Nervous system

## Interactions and regulation (reference wiring, genes placed by orthology)
  Key: -> activation, -| inhibition, => induced expression, =| repressed expression, --- binding, -+- dissociation, ..> indirect effect, -/- lost interaction, ... state change.
  L-Glutamate -> GRIA1/GRIA2; GRIN1 group (GRIN1, GRIN2A, GRIN2B, GRIN2C, GRIN2D); GRM1/GRM5
  GRIA1/GRIA2 ..> GRIN1 group
  GRIN1 group is linked to CALML6 group (CALML6, CALM2, CALML4, CALM1, CALML3, CALML5, CALM3, 105508278 [CALM]) via Calcium cation
  CALML6 group is linked to CACNA1C and ITPR1/ITPR2/ITPR3 via Calcium cation
  CALML6 group -> PPP3CB group (PPP3CB, PPP3CC, PPP3CA, PPP3R2); ADCY1/ADCY8; CAMK2G group (CAMK2G, CAMK2A, CAMK2B, CAMK2D); HRAS group (HRAS, KRAS, NRAS, 105504520 [NRAS]); CAMK4
  ADCY1/ADCY8 is linked to PRKACG/PRKACA/PRKACB and RAPGEF3 via 3',5'-Cyclic AMP
  RAPGEF3 -> RAP1A/RAP1B
  RAP1A/RAP1B -> BRAF/RAF1/ARAF
  BRAF/RAF1/ARAF -> MAP2K1/MAP2K2
  MAP2K1/MAP2K2 -> MAPK3/MAPK1
  MAPK3/MAPK1 -> RPS6KA2 group (RPS6KA2, RPS6KA3, RPS6KA6, RPS6KA1)
  RPS6KA2 group -> ATF4 (phosphorylation)
  PRKACG/PRKACA/PRKACB -> RAP1A/RAP1B; MAPK3/MAPK1
  PRKACG/PRKACA/PRKACB -> GRIA1/GRIA2; PPP1R1A (phosphorylation)
  PPP1R1A -| PPP1CC/PPP1CA/PPP1CB
  PPP1CC/PPP1CA/PPP1CB -| CAMK2G group
  CAMK2G group -> GRM1/GRM5
  CAMK2G group -> GRIA1/GRIA2 (phosphorylation)
  CAMK2G group ..> MAPK3/MAPK1
  GRM1/GRM5 -> GNAQ
  GNAQ -> PLCB2 group (PLCB2, PLCB1, PLCB3, PLCB4)
  PLCB2 group is linked to PRKCA/PRKCB/PRKCG via Diacylglycerol
  PLCB2 group is linked to ITPR1/ITPR2/ITPR3 via D-myo-Inositol 1,4,5-trisphosphate
  PRKCA/PRKCB/PRKCG ..> GRIN1 group
  PPP3CB group -| PPP1R1A
  HRAS group -> BRAF/RAF1/ARAF
  CAMK4 -> CREBBP/EP300 (phosphorylation)
  CREBBP/EP300 --- ATF4

## Genes
  CALML6 (105503892): calmodulin-like protein 6 isoform X1 [K02183]
  CALM2 (105507398): calmodulin isoform X1 [K02183]
  105508278: calmodulin-alpha-like [K02183]
  CALML4 (105510515): LOW QUALITY PROTEIN: calmodulin-like protein 4 [K02183]
  CALM1 (105517053): calmodulin isoform X1 [K02183]
  CALML3 (105522538): calmodulin-like protein 3 [K02183]
  CALML5 (105522539): calmodulin-like protein 5 [K02183]
  CALM3 (105526853): calmodulin isoform X1 [K02183]
  PRKCA (105503488): protein kinase C alpha type [K02677; EC 2.7.11.13]
  HRAS (105503192): GTPase HRas isoform X1 [K02833]
  PRKACG (105516624): cAMP-dependent protein kinase catalytic subunit gamma [K04345; EC 2.7.11.11]
  PRKACA (105519745): cAMP-dependent protein kinase catalytic subunit alpha isoform X1 [K04345; EC 2.7.11.11]
  PRKACB (105521806): cAMP-dependent protein kinase catalytic subunit beta isoform X1 [K04345; EC 2.7.11.11]
  PPP3CB (105501948): serine/threonine-protein phosphatase 2B catalytic subunit beta isoform isoform X1 [K04348; EC 3.1.3.16]
  PPP3CC (105510183): serine/threonine-protein phosphatase 2B catalytic subunit gamma isoform isoform X1 [K04348; EC 3.1.3.16]
  PPP3CA (105512672): serine/threonine-protein phosphatase 2B catalytic subunit alpha isoform isoform X1 [K04348; EC 3.1.3.16]
  RAP1A (105505360): ras-related protein Rap-1A isoform X1 [K04353]
  BRAF (105511179): serine/threonine-protein kinase B-raf [K04365; EC 2.7.11.1]
  RAF1 (105519101): RAF proto-oncogene serine/threonine-protein kinase isoform X1 [K04366; EC 2.7.11.1]
  MAP2K1 (105510526): dual specificity mitogen-activated protein kinase kinase 1 [K04368; EC 2.7.12.2]
  MAP2K2 (105512832): dual specificity mitogen-activated protein kinase kinase 2 [K04369; EC 2.7.12.2]
  MAPK3 (105505634): mitogen-activated protein kinase 3 isoform X1 [K04371; EC 2.7.11.24]
  MAPK1 (105515489): mitogen-activated protein kinase 1 [K04371; EC 2.7.11.24]
  RPS6KA2 (105506706): ribosomal protein S6 kinase alpha-2 isoform X1 [K04373; EC 2.7.11.1]
  RPS6KA3 (105510419): ribosomal protein S6 kinase alpha-3 isoform X1 [K04373; EC 2.7.11.1]
  RPS6KA6 (105519558): ribosomal protein S6 kinase alpha-6 isoform X1 [K04373; EC 2.7.11.1]
  RPS6KA1 (105521370): ribosomal protein S6 kinase alpha-1 [K04373; EC 2.7.11.1]
  ATF4 (105527761): cyclic AMP-dependent transcription factor ATF-4 isoform X1 [K04374]
  CREBBP (105517600): CREB-binding protein [K04498; EC 2.3.1.48]
  EP300 (105527738): LOW QUALITY PROTEIN: histone acetyltransferase p300 [K04498; EC 2.3.1.48]
  CAMK2G (105502029): calcium/calmodulin-dependent protein kinase type II subunit gamma [K04515; EC 2.7.11.17]
  CAMK2A (105504229): calcium/calmodulin-dependent protein kinase type II subunit alpha isoform X1 [K04515; EC 2.7.11.17]
  CAMK2B (105515058): calcium/calmodulin-dependent protein kinase type II subunit beta [K04515; EC 2.7.11.17]
  CAMK2D (105516259): calcium/calmodulin-dependent protein kinase type II subunit delta isoform X1 [K04515; EC 2.7.11.17]
  GRM1 (105524250): metabotropic glutamate receptor 1 [K04603]
  GRM5 (105509299): metabotropic glutamate receptor 5 isoform X1 [K04604]
  GNAQ (105520744): guanine nucleotide-binding protein G(q) subunit alpha [K04634]
  CACNA1C (105503912): voltage-dependent L-type calcium channel subunit alpha-1C isoform X1 [K04850]
  ITPR1 (105508383): inositol 1,4,5-trisphosphate receptor type 1 [K04958]
  ITPR2 (105515211): inositol 1,4,5-trisphosphate receptor type 2 [K04959]
  ITPR3 (105514217): inositol 1,4,5-trisphosphate receptor type 3 [K04960]
  GRIA1 (105504264): glutamate receptor 1 [K05197]
  GRIA2 (105524448): glutamate receptor 2 [K05198]
  GRIN1 (105522794): glutamate receptor ionotropic, NMDA 1 [K05208]
  GRIN2A (105525666): glutamate receptor ionotropic, NMDA 2A isoform X1 [K05209]
  GRIN2B (105520401): glutamate receptor ionotropic, NMDA 2B [K05210]
  GRIN2C (105504901): glutamate receptor ionotropic, NMDA 2C [K05211]
  GRIN2D (105514888): glutamate receptor ionotropic, NMDA 2D [K05212]
  PLCB2 (105505028): 1-phosphatidylinositol 4,5-bisphosphate phosphodiesterase beta-2 [K05858; EC 3.1.4.11]
  PLCB1 (105510999): 1-phosphatidylinositol 4,5-bisphosphate phosphodiesterase beta-1 [K05858; EC 3.1.4.11]
  PLCB3 (105512214): 1-phosphatidylinositol 4,5-bisphosphate phosphodiesterase beta-3 [K05858; EC 3.1.4.11]
  PLCB4 (105516588): 1-phosphatidylinositol 4,5-bisphosphate phosphodiesterase beta-4 isoform X1 [K05858; EC 3.1.4.11]
  CAMK4 (105523476): calcium/calmodulin-dependent protein kinase type IV [K05869; EC 2.7.11.17]
  PPP3R2 (105518142): calcineurin subunit B type 2 [K06268]
  PPP1CC (105507823): serine/threonine-protein phosphatase PP1-gamma catalytic subunit [K06269; EC 3.1.3.16]
  PPP1CA (105512325): LOW QUALITY PROTEIN: serine/threonine-protein phosphatase PP1-alpha catalytic subunit [K06269; EC 3.1.3.16]
  PPP1CB (105521930): serine/threonine-protein phosphatase PP1-beta catalytic subunit [K06269; EC 3.1.3.16]
  KRAS (105515217): GTPase KRas isoform X1 [K07827]
  105504520: GTPase NRas [K07828]
  NRAS (105505387): GTPase NRas [K07828]
  RAP1B (105502654): ras-related protein Rap-1b isoform X1 [K07836]
  RAPGEF3 (105507675): Rap guanine nucleotide exchange factor 3 [K08014]
  ADCY1 (105515072): adenylate cyclase type 1 [K08041; EC 4.6.1.1]
  ADCY8 (105509064): adenylate cyclase type 8 isoform X1 [K08048; EC 4.6.1.1]
  PPP1R1A (105503531): protein phosphatase 1 regulatory subunit 1A [K08050]
  ARAF (105509473): serine/threonine-protein kinase A-Raf [K08845; EC 2.7.11.1]
  PRKCB (105523456): protein kinase C beta type [K19662; EC 2.7.11.13]
  PRKCG (105524211): protein kinase C gamma type isoform X1 [K19663; EC 2.7.11.13]
